# TGF-beta signaling pathway - Pomacea canaliculata (golden apple snail)
KEGG pathway pcan04350
Organism: Pomacea canaliculata (golden apple snail) (Eukaryotes > Animals > other Protostomes > Mollusks)
The steps and any description are KEGG's general ones. This genome's genes are matched to them by orthology.
Class: Environmental Information Processing > Signal transduction

The transforming growth factor-beta (TGF-beta) family members, which include TGF-betas, activins and bone morphogenetic proteins (BMPs), are structurally related secreted cytokines found in species ranging from worms and insects to mammals. A wide spectrum of cellular functions such as proliferation, apoptosis, differentiation and migration are regulated by TGF-beta family members. TGF-beta family member binds to the Type II receptor and recruits Type I, whereby Type II receptor phosphorylates and activates Type I. The Type I receptor, in turn, phosphorylates receptor-activated Smads ( R-Smads: Smad1, Smad2, Smad3, Smad5, and Smad8). Once phosphorylated, R-Smads associate with the co-mediator Smad, Smad4, and the heteromeric complex then translocates into the nucleus. In the nucleus, Smad complexes activate specific genes through cooperative interactions with other DNA-binding and coactivator (or co-repressor) proteins.

Interactions and regulation (reference wiring, genes placed by orthology):
  112569894 [BMP2] activates 112557043 [BMPR1B]/112568636 [ACVR1].
  112557043 [BMPR1B]/112568636 [ACVR1] activates 112559239 [SMAD1] by phosphorylation.
  112557043 [BMPR1B]/112568636 [ACVR1] binds 112556127 [BMPR2] and 112555534 [NEO1].
  112554012 [RGMA] binds 112557043 [BMPR1B]/112568636 [ACVR1].
  112559239 [SMAD1] activates 112556742 [SMAD4].
  112557718 [CHRD] inhibits 112569894 [BMP2]/112562913 [BMP7]/112562916 [BMP7].
  112569894 [BMP2]/112562913 [BMP7]/112562916 [BMP7] activates 112556127 [BMPR2].
  112566333 [NOG]/112566594 [NOG] inhibits 112569894 [BMP2]/112562913 [BMP7]/112562916 [BMP7].
  112564167 [BAMBI] inhibits 112557043 [BMPR1B]/112568636 [ACVR1].
  112561078 [ERK] inhibits 112559239 [SMAD1] and 112558140 [SMAD3].
  112558140 [SMAD3] activates 112556742 [SMAD4].
  112564167 [BAMBI] inhibits 112562162 [TGFBR1].
  112562162 [TGFBR1] activates 112558140 [SMAD3] by phosphorylation.
  112556256 [SMAD6] inhibits 112558140 [SMAD3] and 112559239 [SMAD1].
  112556256 [SMAD6] binds 112556620 [SMURF].
  112556620 [SMURF] inhibits 112562162 [TGFBR1].
  112573191 [MADHIP] dissociates from 112558140 [SMAD3].
  The complex of 112556742 [SMAD4] + 112558140 [SMAD3] activates 112576592 [E2F4_5].
  112576592 [E2F4_5] represses expression of 112574050 [MYC].
  The complex of 112560103 [SKP1] + 112557063 [CUL1] + 112559116 [RBX1] inhibits 112558140 [SMAD3].
  112557375 [SKI] binds the complex of 112573116 [HDAC1_2] + 112558133 [SIN3A].
  The complex of 112557375 [SKI] + 112573116 [HDAC1_2] + 112558133 [SIN3A] inhibits 112556742 [SMAD4].
  112564167 [BAMBI] inhibits 112568636 [ACVR1].
  112568636 [ACVR1] activates 112558140 [SMAD3] by phosphorylation.
  112568262 [PPP2R1]/112564740 [PPP2C]/112564901 [PPP2C] activates 112562590 [RPS6KB]/112563271 [RPS6KB] by dephosphorylation.
  The complex of 112556742 [SMAD4] + 112558140 [SMAD3] induces expression of 112564278 [PITX2].

Genes:
  112557718: chordin-like isoform X1 [K04657]
  112566333: noggin-2-like [K04658]
  112566594: LOW QUALITY PROTEIN: noggin-2-like [K04658]
  112570200: follistatin-like [K04661]
  112569894: bone morphogenetic protein 2-like isoform X1 [K21283]
  112562913: bone morphogenetic protein 7-like isoform X1 [K16621]
  112562916: bone morphogenetic protein 7-like [K16621]
  112554071: thrombospondin type-1 domain-containing protein 4-like isoform X1 [K23377]
  112559091: fibrillin-1-like [K06825]
  112567572: LOW QUALITY PROTEIN: nodal-like [K04666]
  112557043: bone morphogenetic protein receptor type-1B-like [K13578; EC 2.7.11.30]
  112568636: activin receptor type-1-like [K04675; EC 2.7.11.30]
  112556127: LOW QUALITY PROTEIN: bone morphogenetic protein receptor type-2-like [K04671; EC 2.7.11.30]
  112555534: LOW QUALITY PROTEIN: neogenin-like [K06766]
  112554012: LOW QUALITY PROTEIN: repulsive guidance molecule A-like [K23096]
  112562162: TGF-beta receptor type-1-like [K04674; EC 2.7.11.30]
  112564167: BMP and activin membrane-bound inhibitor homolog [K10162]
  112559239: LOW QUALITY PROTEIN: mothers against decapentaplegic homolog 1-like [K04676]
  112558140: LOW QUALITY PROTEIN: mothers against decapentaplegic homolog 3-like [K23605]
  112556742: mothers against decapentaplegic homolog 4-like isoform X1 [K04501]
  112556256: mothers against decapentaplegic homolog 6-like [K04677]
  112556620: E3 ubiquitin-protein ligase SMURF2-like [K04678; EC 2.3.2.26]
  112573191: LOW QUALITY PROTEIN: uncharacterized protein LOC112573191 [K04679]
  112559116: RING-box protein 1 [K03868; EC 2.3.2.32]
  112557063: LOW QUALITY PROTEIN: cullin-1-like [K03347]
  112560103: S-phase kinase-associated protein 1 [K03094]
  112561078: mitogen-activated protein kinase 1-like [K04371; EC 2.7.11.24]
  112561911: rho-related GTP-binding protein RhoA-A-like isoform X1 [K04513]
  112562639: ras-like GTP-binding protein rhoA [K04513]
  112567132: rho-related GTP-binding protein RhoA-B-like isoform X1 [K04513]
  112565237: ras-like GTP-binding protein RHO [K04513]
  112572788: ras-like GTP-binding protein rhoA [K04513]
  112572789: rho-related GTP-binding protein RhoA-B-like isoform X1 [K04513]
  112572790: LOW QUALITY PROTEIN: ras-like GTP-binding protein Rho1 [K04513]
  112568262: serine/threonine-protein phosphatase 2A 65 kDa regulatory subunit [K03456]
  112564740: LOW QUALITY PROTEIN: serine/threonine-protein phosphatase 2A catalytic subunit alpha isoform-like [K04382; EC 3.1.3.16]
  112564901: serine/threonine-protein phosphatase 2A catalytic subunit beta isoform [K04382; EC 3.1.3.16]
  112562590: ribosomal protein S6 kinase beta-2-like isoform X1 [K04688; EC 2.7.11.1]
  112563271: ribosomal protein S6 kinase beta-2-like isoform X1 [K04688; EC 2.7.11.1]
  112576592: transcription factor E2F5-like isoform X1 [K04682]
  112559263: CREB-binding protein-like isoform X1 [K04498; EC 2.3.1.48]
  112557375: ski oncogene-like [K26503]
  112558133: LOW QUALITY PROTEIN: paired amphipathic helix protein Sin3a-like [K11644]
  112573116: histone deacetylase 1-like [K06067; EC 3.5.1.98]
  112574050: myc proto-oncogene protein-like [K04377]
  112564278: pituitary homeobox x-like [K04686]
